One subsystem of EMBL GEMs Gallibacterium anatis UMN179, a genome-scale metabolic model of Gallibacterium anatis UMN179: 37 reactions and 28 genes.
The model file names no subsystems; reactions are grouped by the subsystem or pathway that their identifiers have in BiGG, VMH, KEGG or MetaCyc, so a group may be only a fragment of its pathway.

- Calcium [cytosol] + Sodium [periplasm] <-> Sodium [cytosol] + Calcium [periplasm]. Calcium / sodium antiporter (1:1), encoded by WP_013745696.1.
- H+ [cytosol] + 2 Chloride [periplasm] -> 2 Chloride [cytosol] + H+ [periplasm]. Chloride transport out via proton antiport (2:1) (periplasm), encoded by WP_013746602.1.
- 4 Cu+ + 4 H+ + O2 -> 4 Cu2+ + 2 H2O in the periplasm. Cuprous Oxidase (Cu+1) (EC 1.16.3), encoded by WP_013746100.1.
- Cu2+ [periplasm] -> Cu2+ [cytosol]. Copper transport in via permease (no H+), no gene assigned.
- ATP [cytosol] + Cu2+ [cytosol] + H2O [cytosol] -> ADP [cytosol] + H+ [cytosol] + Phosphate [cytosol] + Cu2+ [periplasm]. Copper (Cu+2) ABC transporter (periplasm) (EC 3.6.3.4), encoded by WP_043885342.1.
- Reduced FMN + O2 + Sulfoacetate -> FMN + Glyoxylate + H+ + H2O + Sulfite in the cytosol. FMNH2-dependent monooxygenase (sulfoacetate), no gene assigned.
- ATP [cytosol] + H2O [cytosol] + Fe-enterobactin [periplasm] -> ADP [cytosol] + Fe-enterobactin [cytosol] + H+ [cytosol] + Phosphate [cytosol]. Fe-enterobactin transport via ABC system (periplasm) (EC 3.6.3.34), no gene assigned.
- 2 Fe-enterobactin + Reduced FMN -> 2 Enterochelin + 2 Fe2+ + FMN + 2 H+ in the cytosol. Fe-enterobactin reduction (Fe(III)-unloading), no gene assigned.
- Fe2+ [cytosol] + H+ [periplasm] -> H+ [cytosol] + Fe2+ [periplasm]. Iron (Fe+2) transport out via proton antiport (periplasm), encoded by WP_013746845.1.
- ATP [cytosol] + H2O [cytosol] + Fe2+ [periplasm] -> ADP [cytosol] + Fe2+ [cytosol] + H+ [cytosol] + Phosphate [cytosol]. Iron (II) transport via ABC system (periplasm), encoded by WP_013745970.1.
- 4 Fe2+ + 4 H+ + O2 -> 4 Fe3+ + 2 H2O in the periplasm. Ferroxidase (EC 1.16.3.1), encoded by WP_013746100.1.
- ATP [cytosol] + H2O [cytosol] + Fe3+ [periplasm] -> ADP [cytosol] + Fe3+ [cytosol] + H+ [cytosol] + Phosphate [cytosol]. Iron (III) transport via ABC system (periplasm to cytoplasm) (EC 3.6.3.30), encoded by WP_013745285.1 and WP_013745286.1 and WP_039150890.1.
- Enterochelin [periplasm] + H+ [periplasm] -> H+ [cytosol] + Enterochelin [extracellular space]. Enterochelin transport (secretion periplasm), encoded by WP_013745894.1.
- Hg2+ [cytosol] + H+ [periplasm] -> H+ [cytosol] + Hg2+ [periplasm]. Mercury (Hg+2) transport out via proton antiport (periplasm), encoded by WP_013746845.1.
- Magnesium [periplasm] -> Magnesium [cytosol]. Magnesium (+2) transport in via diffusion, encoded by WP_013745989.1.
- Mn2+ [cytosol] + H+ [periplasm] -> H+ [cytosol] + Mn2+ [periplasm]. Manganese (Mn+2) transport out via proton antiport (periplasm), encoded by WP_013746845.1.
- ATP [cytosol] + H2O [cytosol] + Molybdate [periplasm] -> ADP [cytosol] + H+ [cytosol] + Molybdate [cytosol] + Phosphate [cytosol]. Molybdate transport via ABC system (periplasm) (EC 3.6.3.29), encoded by WP_013745080.1 and WP_013745081.1 and WP_013745082.1.
- Nitrous oxide [periplasm] <-> Nitrous oxide [cytosol]. Nitrious oxide transport (diffusion), spontaneous (no gene).
- 2 Sodium [cytosol] + 3 H+ [periplasm] -> 3 H+ [cytosol] + 2 Sodium [periplasm]. Sodium proton antiporter (H:NA is 1.5) (periplasm), encoded by WP_013745585.1.
- Sodium [cytosol] + 2 H+ [periplasm] -> 2 H+ [cytosol] + Sodium [periplasm]. Sodium proton antiporter (H:NA is 2) (periplasm), encoded by WP_013745884.1.
- Sodium [cytosol] + H+ [periplasm] -> H+ [cytosol] + Sodium [periplasm]. Sodium transport out via proton antiport (cytoplasm to periplasm), encoded by WP_013745414.1 or WP_013745536.1.
- Ammonium [periplasm] <-> Ammonium [cytosol]. Ammonia reversible transport (periplasm), encoded by WP_013747108.1 (can also be spontaneous).
- H+ [periplasm] + Nitrite [periplasm] <-> H+ [cytosol] + Nitrite [cytosol]. Nitrite transport in via proton symport, reversible (periplasm), encoded by WP_013745684.1.
- Nitric oxide [periplasm] <-> Nitric oxide [cytosol]. NO transport (diffusion), spontaneous (no gene).
- O2 [periplasm] <-> O2 [cytosol]. O2 transport via diffusion (periplasm), spontaneous (no gene).
- ATP [cytosol] + H2O [cytosol] + Phosphate [periplasm] -> ADP [cytosol] + H+ [cytosol] + 2 Phosphate [cytosol]. Phosphate transport via ABC system (uptake, periplasm) (EC 3.6.3.27), encoded by WP_013745894.1 and WP_013745895.1 and WP_013745896.1 and WP_013745897.1.
- ATP [cytosol] + H2O [cytosol] + Sulfate [periplasm] -> ADP [cytosol] + H+ [cytosol] + Phosphate [cytosol] + Sulfate [cytosol]. Sulfate transport via ABC system (periplasm) (EC 3.6.3.25), encoded by WP_013745080.1 and WP_013745081.1 and WP_013745082.1.
- Cadmium [cytosol] + H+ [periplasm] -> H+ [cytosol] + Cadmium [periplasm]. Cadmium (Cd+2) transport out via proton antiport (periplasm), encoded by WP_013746845.1.
- Cadmium [periplasm] -> Cadmium [cytosol]. Cadmium (+2) transport in via permease (no H+), no gene assigned.
- Co2+ [cytosol] + H+ [periplasm] -> H+ [cytosol] + Co2+ [periplasm]. Cobalt (Co+2) transport out via proton antiport (periplasm), encoded by WP_013746845.1.
- Co2+ [periplasm] -> Co2+ [cytosol]. Cobalt transport in via permease (no H+), encoded by WP_013745989.1.
- H+ [periplasm] + Potassium [periplasm] -> H+ [cytosol] + Potassium [cytosol]. Potassium transport in via proton symport (periplasm), encoded by WP_013746021.1 or (WP_013746021.1 and WP_013747094.1).
- Potassium [cytosol] + H+ [periplasm] -> H+ [cytosol] + Potassium [periplasm]. Potassium transport out via proton antiport (periplasm), encoded by WP_013745414.1.
- Nickel [cytosol] + H+ [periplasm] -> H+ [cytosol] + Nickel [periplasm]. Nickle (Ni+2) transport out via proton antiport (periplasm), encoded by WP_013746845.1.
- Nickel [periplasm] -> Nickel [cytosol]. Nickel (+2) transport in via permease (no H+), encoded by WP_013745989.1.
- Zinc [cytosol] + H+ [periplasm] -> H+ [cytosol] + Zinc [periplasm]. Zinc (Zn+2) transport out via proton antiport (periplasm), encoded by WP_013746845.1.
- ATP [cytosol] + H2O [cytosol] + Zinc [periplasm] -> ADP [cytosol] + H+ [cytosol] + Phosphate [cytosol] + Zinc [cytosol]. Zinc (Zn+2) transport via ABC system (periplasm) (EC 3.6.3.5), encoded by WP_013745441.1 and WP_013747193.1 and WP_013747194.1.

Subsystem: Inorganic Ion Transport and Metabolism